Photosynthesis > photophosphorylation > photosystem II > assembly > assembly factor (LTO1)
Lotus japonicus, MapMan bin assignment (MapMan store resource 543)

Identifier: 1.1.1.3.16
Parent bin: Photosynthesis > photophosphorylation > photosystem II > assembly

Genes assigned to this bin (1):
- lotjagi2g1v0376700
